Organism: Steatornis caripensis. Proteins placed by automatic annotation (unreviewed entries).

Sub-pathway: GMP from XMP (L-Gln route)
Step 1 of 1: GMP synthase (glutamine-hydrolyzing) (EC 6.3.5.2). Genes: Gmps (STECAR_R01273, A0A7K6WX64)
  XMP + L-glutamine + ATP + H2O = GMP + L-glutamate + AMP + diphosphate + 2 H(+) [RHEA:11680]

Pathway: GMP biosynthesis (purine metabolism) in Steatornis caripensis.
